5-phospho-alpha-D-ribose 1-diphosphate biosynthesis in Brucella grignonensis

Class: Metabolic intermediate biosynthesis. Proteins placed by automatic annotation (unreviewed entries).

Sub-pathway: 5-phospho-alpha-D-ribose 1-diphosphate from D-ribose 5-phosphate (route I)
Step 1 of 1: ribose-phosphate diphosphokinase (EC 2.7.6.1). Genes: prs (CEV33_0577, A0A256FG03)
  D-ribose 5-phosphate + ATP = 5-phospho-alpha-D-ribose 1-diphosphate + AMP + H(+) [RHEA:15609]

Sub-pathway: 5-phospho-alpha-D-ribose 1-diphosphate from D-ribose 5-phosphate (route II)
Step 3 of 3: ribose 1,5-bisphosphate phosphokinase (EC 2.7.4.23). Genes: phnN (CEV33_0120, A0A256FMS1)
  alpha-D-ribose 1,5-bisphosphate + ATP = 5-phospho-alpha-D-ribose 1-diphosphate + ADP [RHEA:20109]
